Pathway: Cationic antimicrobial peptide (CAMP) resistance - Pseudomonas triclosanedens
KEGG pathway ptrl01503
Organism: Pseudomonas triclosanedens (Prokaryotes > Bacteria > other Gammaproteobacteria > Pseudomonas)
Derived from the reference map by orthology, which does not show that the pathway is active here.
Only part of this genome's gene assignments is listed here.
Class: Human Diseases > Drug resistance: antimicrobial

## Interactions and regulation (reference wiring, genes placed by orthology)
  C18G peptide activates OU419_10480 [phoQ].
  OU419_10480 [phoQ] activates OU419_10475 [phoP].
  OU419_10475 [phoP] induces expression of arnB, arnC, arnA, arnD, arnT, arnE and arnF.
  mexA/OU419_04595 [acrA]/OU419_23590 [acrA] binds OU419_02355 [acrB]/OU419_04600 [acrB]/OU419_23595 [acrB].
  The complex of mexA/OU419_04595 [acrA]/OU419_23590 [acrA] + OU419_02355 [acrB]/OU419_04600 [acrB]/OU419_23595 [acrB] binds OU419_25790 [tolC].
  lpxA activates KDO2-lipid A.

## Genes
  lpxA (OU419_21285): acyl-ACP--UDP-N-acetylglucosamine O-acyltransferase [K00677; EC 2.3.1.129]
  amiB (OU419_25635): N-acetylmuramoyl-L-alanine amidase AmiB [K01448; EC 3.5.1.28]
  mexA (OU419_02350): multidrug efflux RND transporter periplasmic adaptor subunit MexA [K03585]
  OU419_04595: efflux RND transporter periplasmic adaptor subunit [K03585]
  OU419_23590: efflux RND transporter periplasmic adaptor subunit [K03585]
  OU419_00980: thiol:disulfide interchange protein DsbA/DsbL [K03673; EC 1.8.4.15]
  OU419_07935: phosphoethanolamine--lipid A transferase [K03760; EC 2.7.8.43]
  OU419_13415: phosphoethanolamine--lipid A transferase [K03760; EC 2.7.8.43]
  OU419_20265: peptidylprolyl isomerase [K03767; EC 5.2.1.8]
  OU419_07135: DegQ family serine endoprotease [K04771; EC 3.4.21.107]
  arnT (OU419_05165): lipid IV(A) 4-amino-4-deoxy-L-arabinosyltransferase [K07264; EC 2.4.2.43]
  arnT (OU419_15145): lipid IV(A) 4-amino-4-deoxy-L-arabinosyltransferase [K07264; EC 2.4.2.43]
  OU419_10480: ATP-binding protein [K07637; EC 2.7.13.3]
  OU419_10475: response regulator [K07660]
  arnB (OU419_05185): UDP-4-amino-4-deoxy-L-arabinose aminotransferase [K07806; EC 2.6.1.87]
  arnA (OU419_05175): bifunctional UDP-4-amino-4-deoxy-L-arabinose formyltransferase/UDP-glucuronic acid oxidase ArnA [K10011; EC 2.1.2.13, 1.1.1.305]
  arnC (OU419_05180): undecaprenyl-phosphate 4-deoxy-4-formamido-L-arabinose transferase [K10012; EC 2.4.2.53]
  OU419_25790: TolC family outer membrane protein [K12340]
  arnE (OU419_05160): undecaprenyl phosphate-alpha-L-ara4N flippase subunit ArnE [K12962]
  arnF (OU419_05155): undecaprenyl phosphate-alpha-L-ara4N flippase subunit ArnF [K12963]
  arnD (OU419_05170): undecaprenyl phosphate-alpha-L-ara4FN deformylase [K13014; EC 3.5.1.-]
  mprF (OU419_21040): bifunctional lysylphosphatidylglycerol flippase/synthetase MprF [K14205; EC 2.3.2.3]
  OU419_02355: efflux RND transporter permease subunit [K18138]
  OU419_04600: efflux RND transporter permease subunit [K18138]
  OU419_23595: multidrug efflux RND transporter permease subunit [K18138]
